Nudt5
Organism: Mus musculus (translated from human by orthology)
Evidence: text mining, prediction, high-throughput screens or automatic expansion of pathway diagrams; not curated as such by hand
Identifier: Q9JKX6
Protein name: ADP-sugar pyrophosphatase

Text-mined or predicted regulation:
Transcription factors without a cited paper, each regulates transcription of Nudt5: Cebpa, E2f1, Ets1, Hnf4a, Stat1 [PAZAR, DoRothEA confidence D]; Elf5 [ReMap, DoRothEA confidence D]